Guanine degradation in Quisquiliibacterium transsilvanicum

Class: Purine metabolism. Proteins placed by automatic annotation (unreviewed entries).

Sub-pathway: xanthine from guanine
Step 1 of 1: guanine deaminase (EC 3.5.4.3). Genes: HNQ70_000170 (A0A7W8HET0)
  guanine + H2O + H(+) = xanthine + NH4(+) [RHEA:14665]
